A KEGG organism pathway
Organism: Flavisolibacter ginsenosidimutans (Prokaryotes > Bacteria > Bacteroidota > Flavisolibacter)
The steps and any description are KEGG's general ones. This genome's genes are matched to them by orthology.

Reaction sequence 1:
Step 1: Phosphatidate => CDP-diacylglycerol. CTP + Phosphatidate <=> Diphosphate + CDP-diacylglycerol (R01799, EC 2.7.7.41). Catalysed by phosphatidate cytidylyltransferase: FSB75_17265.
Step 2: CDP-diacylglycerol => Phosphatidylserine. CDP-diacylglycerol + L-Serine <=> CMP + Phosphatidylserine (R01800, EC 2.7.8.8). Catalysed by CDP-diacylglycerol---serine O-phosphatidyltransferase: FSB75_08960.
Step 3: Phosphatidylserine => Phosphatidylethanolamine. Phosphatidylserine <=> Phosphatidylethanolamine + CO2 (R02055, EC 4.1.1.65). Catalysed by phosphatidylserine decarboxylase: FSB75_17750.

Further reactions:
* 1,2-Diacyl-sn-glycerol => Phosphatidate. ATP + 1,2-Diacyl-sn-glycerol <=> ADP + Phosphatidate (R02240, EC 2.7.1.107). Catalysed by diacylglycerol kinase (ATP): FSB75_17945; diacylglycerol kinase (ATP): FSB75_15575.
* sn-Glycero-3-phosphocholine => sn-Glycerol 3-phosphate + Choline. sn-Glycero-3-phosphocholine + H2O <=> Choline + sn-Glycerol 3-phosphate (R01030, EC 3.1.4.46). Catalysed by glycerophosphoryl diester phosphodiesterase: FSB75_18455.
* sn-Glycerol 3-phosphate <=> Glycerone phosphate. sn-Glycerol 3-phosphate + NAD+ <=> Glycerone phosphate + NADH + H+ (R00842, EC 1.1.1.94). Catalysed by glycerol-3-phosphate dehydrogenase (NAD(P)+): FSB75_13670.
* 1-Acyl-sn-glycerol 3-phosphate => Phosphatidate. Phosphatidate + CoA <=> 1-Acyl-sn-glycerol 3-phosphate + Acyl-CoA (R02241, EC 2.3.1.51). Catalysed by 1-acyl-sn-glycerol-3-phosphate acyltransferase: FSB75_05910.
* sn-Glycerol 3-phosphate <=> Glycerone phosphate. sn-Glycerol 3-phosphate + NADP+ <=> Glycerone phosphate + NADPH + H+ (R00844, EC 1.1.1.94). Catalysed by glycerol-3-phosphate dehydrogenase (NAD(P)+): FSB75_13670.
* sn-Glycerol 3-phosphate <=> Glycerone phosphate. sn-Glycerol 3-phosphate + FAD <=> Glycerone phosphate + FADH2 (R00848, EC 1.1.5.3). Catalysed by glycerol-3-phosphate dehydrogenase: FSB75_01170.
* sn-Glycerol 3-phosphate => 1-Acyl-sn-glycerol 3-phosphate. Acyl phosphate + sn-Glycerol 3-phosphate <=> 1-Acyl-sn-glycerol 3-phosphate + Orthophosphate (R12241, EC 2.3.1.275). Catalysed by acyl phosphate:glycerol-3-phosphate acyltransferase: plsY (FSB75_03375).
* sn-Glycero-3-phosphoethanolamine => Ethanolamine + sn-Glycerol 3-phosphate. sn-Glycero-3-phosphoethanolamine + H2O <=> Ethanolamine + sn-Glycerol 3-phosphate (R01470, EC 3.1.4.46). Catalysed by glycerophosphoryl diester phosphodiesterase: FSB75_18455.
* Phosphatidylglycerophosphate => Phosphatidylglycerol. Phosphatidylglycerophosphate + H2O <=> Phosphatidylglycerol + Orthophosphate (R02029, EC 3.1.3.27). Catalysed by phosphatidylglycerophosphatase A: FSB75_05895.
* Phosphatidylglycerol => Cardiolipin. 2 Phosphatidylglycerol <=> Cardiolipin + Glycerol (R07390, EC 2.7.8.-). Catalysed by cardiolipin synthase A/B: FSB75_08165.

Name of this pathway: Glycerophospholipid metabolism - Flavisolibacter ginsenosidimutans
KEGG pathway fgg00564
Class: Metabolism > Lipid metabolism

Modules complete in this genome:
* Phosphatidylethanolamine (PE) biosynthesis, PA => PS => PE (M00093)
